MapMan bin: Lipid metabolism > fatty acid biosynthesis > endoplasmic reticulum-localized fatty acid elongase (FAE) system > fatty acid elongation complex > condensing enzyme activities > condensing enzyme (ELO)
Species: Tarenaya hassleriana
Database: MapMan bin assignment (PLAZA 5.0)
Identifier: 5.1.6.1.4.2
Parent bin: Lipid metabolism > fatty acid biosynthesis > endoplasmic reticulum-localized fatty acid elongase (FAE) system > fatty acid elongation complex > condensing enzyme activities

Genes assigned to this bin (3):
- THA.LOC104807558
- THA.LOC104813849
- THA.LOC104802715
